Organism: Rattus norvegicus (translated from human by orthology)
Evidence: text mining, prediction, high-throughput screens or automatic expansion of pathway diagrams; not curated as such by hand

Text-mined or predicted regulation:
Transcription factors without a cited paper, each regulates transcription of [this gene product]: A0A8I5ZMQ8, A6IHU9, Egr1, Esr1, Fos, Foxa1, Gata2, Gata3, Hnf4a, Tal1, Tfap2c [PAZAR, DoRothEA confidence D]; Mbd2 [ReMap, DoRothEA confidence D]

Target: Sstr4
Identifier: P30937
Protein name: Somatostatin receptor type 4